One subsystem of EMBL GEMs Jiangella muralis DSM 45357, a genome-scale metabolic model of Jiangella muralis DSM 45357: 3 reactions and 3 genes.
The model file names no subsystems; reactions are grouped by the subsystem or pathway that their identifiers have in BiGG, VMH, KEGG or MetaCyc, so a group may be only a fragment of its pathway.

1. FMNH2 dependent monooxygenase
   Reduced FMN + O2 + Taurine => Aminoacetaldehyde + FMN + H+ + H2O + Sulfite  (cytosol)
   Genes: WP_053205792.1

2. MSHAMID
   H2O + Bimane conjugated mycothiol (mtb) => 1D-myo-inositol 2-deoxy-D-glucopyranoside + Acetyl-cystine-bimane  (cytosol)
   Genes: WP_053203468.1

3. Mycothiol synthase
   Acetyl-CoA + Cys-1D-myo-inositol 2-deoxy-D-glucopyranoside => CoA + Mycothiol (reduced)  (cytosol)
   Genes: WP_083460043.1

Subsystem: Sulfur metabolism